Organism: Eucalyptus grandis
Source: MapMan bin assignment (PLAZA 5.0)

Dehydrogenase (6):
- LOC104456597 (glucose-6-phosphate 1-dehydrogenase, chloroplastic)
- Eucgr.B03528
- LOC104456888 (inactive glucose-6-phosphate 1-dehydrogenase 4, chloroplastic)
- LOC104424650 (glucose-6-phosphate 1-dehydrogenase, chloroplastic)
- LOC104415659 (glucose-6-phosphate 1-dehydrogenase, chloroplastic)
- LOC104419171 (glucose-6-phosphate 1-dehydrogenase 6, cytoplasmic)

6-phosphogluconolactonase (6):
Eucgr.K00011 LOC104424233 LOC104424538 LOC104433369 LOC104437462 LOC104453882

6-phosphogluconate dehydrogenase (2):
LOC104443108, LOC104419470

MapMan bin: Carbohydrate metabolism > oxidative pentose phosphate pathway > oxidative phase
Identifier: 3.9.1
Parent bin: Carbohydrate metabolism > oxidative pentose phosphate pathway
Child terms with annotated genes: Carbohydrate metabolism > oxidative pentose phosphate pathway > oxidative phase > glucose-6-phosphate dehydrogenase (6); Carbohydrate metabolism > oxidative pentose phosphate pathway > oxidative phase > 6-phosphogluconolactonase (6); Carbohydrate metabolism > oxidative pentose phosphate pathway > oxidative phase > 6-phosphogluconate dehydrogenase (2)
